Organism: Chlamydomonas reinhardtii

Inferred computationally, by protein orthology, from the curated rice pathway; names of forms and residue numbers follow that pathway's proteins.

Steps, following the curated links (steps without a link are placed after those that make their inputs):

Step 1. Conversion of allantoate to ureidoglycine
Inputs: H2O + allantoate [endoplasmic reticulum lumen]
Outputs: S-ureidoglycine [endoplasmic reticulum lumen] + CO2 [endoplasmic reticulum lumen] + NH4+ [endoplasmic reticulum lumen]
Catalyst: CHLRE_13g580700v5 [endoplasmic reticulum lumen], allantoate deiminase activity (EC 3.5.3.9)
Where:
  allantoate = allantoic acid
  S-ureidoglycine = (S)-2-ureidoglycine zwitterion
Leads to: step 2

Step 2. Conversion of ureidoglycine to ureidoglycolate
Inputs: S-ureidoglycine [endoplasmic reticulum lumen] + H2O
Outputs: S-(-)-Ureidoglycolate [endoplasmic reticulum lumen] + NH4+ [endoplasmic reticulum lumen]
Catalyst: CHLRE_06g290000v5 [endoplasmic reticulum lumen], ureidoglycine aminohydrolase activity (EC 3.5.3.26)
Where:
  S-(-)-Ureidoglycolate = (-)-ureidoglycolic acid
Leads to: step 3

Step 3. Conversion of ureidoglycolate to glyoxylate
Inputs: H2O + S-(-)-Ureidoglycolate [endoplasmic reticulum lumen]
Outputs: glyoxylate [endoplasmic reticulum lumen] + CO2 [endoplasmic reticulum lumen] + NH4+ [endoplasmic reticulum lumen]
Catalyst: CHLRE_06g276700v5 [endoplasmic reticulum lumen], ureidoglycolate hydrolase activity (EC 3.5.1.116)
Where:
  glyoxylate = glyoxylic acid
Leads to: step 4

Step 4. Conversion of glyoxylate to 2-hydroxy-3-oxopropanoic acid
Inputs: glyoxylate
Outputs: 2-hydroxy-3-oxopropanoic acid + CO2
Takes place in: plastid stroma
Catalyst: CHLRE_03g165700v5, tartronate-semialdehyde synthase activity (EC 4.1.1.47)

Step 5. Conversion of glycerate to 3-phosphoglycerate
Inputs: D-glycerate + ATP
Outputs: ADP + 3PG
Takes place in: plastid stroma
Catalyst: CHLRE_12g542300v5 [chloroplast], glycerate kinase activity (EC 2.7.1.31)
Where:
  D-glycerate = D-glyceric acid
  3PG = 3-phosphonato-D-glycerate(3-)

Members (5): CHLRE_03g165700v5, CHLRE_06g276700v5, CHLRE_06g290000v5, CHLRE_12g542300v5, CHLRE_13g580700v5

These steps make up the pathway: Allantoin degradation
Plant Reactome R-CRE-1119502; GO: allantoin catabolic process (GO:0000256)

Parent pathway: Amine and polyamine biosynthesis